Pathway: Pinene, camphor and geraniol degradation - Cognatishimia activa
KEGG pathway cact00907
Organism: Cognatishimia activa (Prokaryotes > Bacteria > Alphaproteobacteria > Cognatishimia)
Genes are placed on KEGG's reference pathway by orthology. The organism may not use every step.
Only part of this genome's gene assignments is listed here.
Class: Metabolism > Metabolism of terpenoids and polyketides

Reactions
* 3-Hydroxy-3-(4-methylpent-3-en-1-yl)glutaryl-CoA => 7-Methyl-3-oxo-6-octenoyl-CoA. 3-Hydroxy-3-(4-methylpent-3-en-1-yl)glutaryl-CoA <=> 7-Methyl-3-oxo-6-octenoyl-CoA + Acetate (R08090, EC 4.1.3.4). Catalysed by hydroxymethylglutaryl-CoA lyase: HZ995_15605.
* (2E)-5-Methylhexa-2,4-dienoyl-CoA => 3-Hydroxy-5-methylhex-4-enoyl-CoA. (2E)-5-Methylhexa-2,4-dienoyl-CoA + H2O <=> 3-Hydroxy-5-methylhex-4-enoyl-CoA (R08093, EC 4.2.1.17). Catalysed by 3-hydroxyacyl-CoA dehydrogenase / enoyl-CoA hydratase / 3-hydroxybutyryl-CoA epimerase: HZ995_00885, HZ995_05290.
* 3-Hydroxy-5-methylhex-4-enoyl-CoA => 5-Methyl-3-oxo-4-hexenoyl-CoA. 3-Hydroxy-5-methylhex-4-enoyl-CoA + NAD+ <=> 5-Methyl-3-oxo-4-hexenoyl-CoA + NADH + H+ (R08094, EC 1.1.1.35). Catalysed by 3-hydroxyacyl-CoA dehydrogenase / enoyl-CoA hydratase / 3-hydroxybutyryl-CoA epimerase: HZ995_00885, HZ995_05290.
* cis-2-Methyl-5-isopropylhexa-2,5-dienoyl-CoA => 3-Hydroxy-2,6-dimethyl-5-methylene-heptanoyl-CoA. cis-2-Methyl-5-isopropylhexa-2,5-dienoyl-CoA + H2O <=> 3-Hydroxy-2,6-dimethyl-5-methylene-heptanoyl-CoA (R06411, EC 4.2.1.17). Catalysed by 3-hydroxyacyl-CoA dehydrogenase / enoyl-CoA hydratase / 3-hydroxybutyryl-CoA epimerase: HZ995_00885, HZ995_05290.
* trans-2-Methyl-5-isopropylhexa-2,5-dienoyl-CoA => 3-Hydroxy-2,6-dimethyl-5-methylene-heptanoyl-CoA. trans-2-Methyl-5-isopropylhexa-2,5-dienoyl-CoA + H2O <=> 3-Hydroxy-2,6-dimethyl-5-methylene-heptanoyl-CoA (R06412, EC 4.2.1.17). Catalysed by 3-hydroxyacyl-CoA dehydrogenase / enoyl-CoA hydratase / 3-hydroxybutyryl-CoA epimerase: HZ995_00885, HZ995_05290.
